Lipoprotein biosynthesis (N-acyl transfer) in Mycobacterium numidiamassiliense

Class: Protein modification. Proteins placed by automatic annotation (unreviewed entries).

Member: apolipoprotein N-acyltransferase (EC 2.3.1.269). Genes: lnt (MNAB215_4523, A0A2U3PEZ8)
  N-terminal S-1,2-diacyl-sn-glyceryl-L-cysteinyl-[lipoprotein] + a glycerophospholipid = N-acyl-S-1,2-diacyl-sn-glyceryl-L-cysteinyl-[lipoprotein] + a 2-acyl-sn-glycero-3-phospholipid + H(+) [RHEA:48228]
